Organism: Oropetium thomaeum
Source: MapMan bin assignment (PLAZA 5.0)

Genes assigned to this bin (2):
- Ot_Chr3_gn33811
- Ot_Chr3_g07311

MapMan bin: Chromatin organisation > post-translational histone modification > histone lysine methylation > class-I histone methyltransferase activities > PRC2 histone methylation complex > associated protein factors > histone H3 demethylase (ICU11/CP)
Identifier: 12.3.3.2.1.2.7
Parent bin: Chromatin organisation > post-translational histone modification > histone lysine methylation > class-I histone methyltransferase activities > PRC2 histone methylation complex > associated protein factors
